EMBL GEMs Aestuariivita boseongensis BS B2: Fatty acid activation
Organism: Aestuariivita boseongensis BS B2
3 reactions and 6 genes.
The model file names no subsystems; reactions are grouped by the subsystem or pathway that their identifiers have in BiGG, VMH, KEGG or MetaCyc, so a group may be only a fragment of its pathway.

- ATP + CoA + Hexadecanoate (n-C16:0) → AMP + Palmitoyl-CoA (n-C16:0CoA) + Diphosphate in the cytosol. Fatty acid  CoA ligase  hexadecanoate (EC 6.2.1.3), encoded by WP_050928307.1 or WP_050929668.1 or WP_050929685.1 or WP_050930312.1 or WP_050930675.1 or WP_050931477.1.
- ATP + CoA + Hexadecenoate (n-C16:1) → AMP + Hexadecenoyl-CoA (n-C16:1CoA) + Diphosphate in the cytosol. Fatty acid  CoA ligase  hexadecenoate, encoded by WP_050929668.1 or WP_050929685.1 or WP_050931477.1.
- ATP + CoA + Octadecenoate (n-C18:1) → AMP + Octadecenoyl-CoA (n-C18:1CoA) + Diphosphate in the cytosol. Fatty acid  CoA ligase  octadecenoate, encoded by WP_050929668.1 or WP_050929685.1 or WP_050931477.1.